# Phosphonate and phosphinate metabolism - Spermophilus citellus (European ground squirrel)
KEGG pathway scil00440
Organism: Spermophilus citellus (European ground squirrel)
Genes are placed on KEGG's reference pathway by orthology. The organism may not use every step.
Only part of this genome's gene assignments is listed here.
Class: Metabolism > Metabolism of other amino acids

[Reactions]
2-Aminoethylphosphonate => CMP-2-aminoethylphosphonate. CTP + 2-Aminoethylphosphonate <=> Diphosphate + CMP-2-aminoethylphosphonate (R04247, EC 2.7.7.14). Catalysed by ethanolamine-phosphate cytidylyltransferase: PCYT2 (308635890).
N-Trimethyl-2-aminoethylphosphonate => CMP-N-trimethyl-2-aminoethylphosphonate. CTP + N-Trimethyl-2-aminoethylphosphonate <=> Diphosphate + CMP-N-trimethyl-2-aminoethylphosphonate (R02590, EC 2.7.7.15). Catalysed by choline-phosphate cytidylyltransferase: PCYT1B (308639891), PCYT1A (308653444).
